# Sulfur relay system - Anas platyrhynchos (mallard)
KEGG pathway apla04122
Organism: Anas platyrhynchos (mallard) (Eukaryotes > Animals > Birds > Anseriformes)
Genes are placed on KEGG's reference pathway by orthology. The organism may not use every step.
Class: Genetic Information Processing > Folding, sorting and degradation

Ubiquitin and ubiquitin-like proteins (Ubls) are signalling messengers that control many cellular functions, such as cell proliferation, apoptosis, and DNA repair. It is suggested that Ub-protein modification evolved from prokaryotic sulfurtransfer systems. Molybdenum cofactor (Moco) and thiamin are sulfur-containing cofactors whose biosynthesis includes a key sulfur transfer step that uses unique sulfur carrier proteins, MoaD and ThiS. Ubiquitin, MoaD, and ThiS are all structurally related proteins whose C-termini are activated through adenylation by homologous E1-like enzymes. s2T biosynthesis may share similar chemistry with Moco and thiamin synthesis. In Saccharomyces cerevisiae, Urm1 and Uba4 function as part of a ubl protein conjugation system, though they have sequence homology to bacterial sulfur-transfer enzymes and the ability to function in sulfur transfer.

## Interactions and regulation (reference wiring, genes placed by orthology)
* Key: -> activation, -| inhibition, => induced expression, =| repressed expression, --- binding, -+- dissociation, ..> indirect effect, -/- lost interaction, ... state change.
* NFS1 -> MPST/TST
* MPST/TST -> MOCS3
* NFS1 -> MOCS3
* 101801359 [MOCS2B] --- MOCS3; MOCS2

## Genes
* NFS1 (101792375): cysteine desulfurase, mitochondrial [K04487; EC 2.8.1.7]
* MPST (101793338): 3-mercaptopyruvate sulfurtransferase [K01011; EC 2.8.1.1, 2.8.1.2]
* TST (101799781): thiosulfate sulfurtransferase [K01011; EC 2.8.1.1, 2.8.1.2]
* MOCS3 (101791328): LOW QUALITY PROTEIN: adenylyltransferase and sulfurtransferase MOCS3 [K11996; EC 2.7.7.80, 2.8.1.11]
* CTU2 (101804000): cytoplasmic tRNA 2-thiolation protein 2 isoform X1 [K14169]
* MOCS2 (113840208): molybdopterin synthase sulfur carrier subunit [K21232]
* 101801359: molybdopterin synthase catalytic subunit [K03635; EC 2.8.1.12]
